Pathway: Thiamine metabolism - Yersinia frederiksenii
KEGG pathway yfr00730
Organism: Yersinia frederiksenii (Prokaryotes > Bacteria > Enterobacteria > Yersinia)
Derived from the reference map by orthology, which does not show that the pathway is active here.
Class: Metabolism > Metabolism of cofactors and vitamins

[Thiamine biosynthesis, prokaryotes, AIR (+ DXP/tyrosine) => TMP/TPP (module M00127, complete in this genome)]
Step 1: Sulfur-carrier protein => Adenylyl-[sulfur-carrier protein]. Sulfur-carrier protein + ATP <=> Adenylyl-[sulfur-carrier protein] + Diphosphate (R07459, EC 2.7.7.73). Catalysed by sulfur carrier protein ThiS adenylyltransferase: thiF (AW19_2904).
Step 2: Adenylyl-[sulfur-carrier protein] => Thiocarboxy-[sulfur-carrier protein]. [Enzyme]-S-sulfanylcysteine + Adenylyl-[sulfur-carrier protein] + Reduced acceptor <=> AMP + Thiocarboxy-[sulfur-carrier protein] + [Enzyme]-cysteine + Acceptor (R07461, EC 2.8.1.4). Catalysed by tRNA uracil 4-sulfurtransferase: thiI (AW19_2115).
Step 3: New starting compound: L-Tyrosine => Iminoglycine. L-Tyrosine + S-Adenosyl-L-methionine + Reduced acceptor <=> Iminoglycine + 4-Cresol + 5'-Deoxyadenosine + L-Methionine + Acceptor (R10246, EC 4.1.99.19). Catalysed by 2-iminoacetate synthase: thiH (AW19_2907).
Step 4: 1-Deoxy-D-xylulose 5-phosphate + Iminoglycine + Thiocarboxy-[sulfur-carrier protein] => 2-[(2R,5Z)-2-Carboxy-4-methylthiazol-5(2H)-ylidene]ethyl phosphate. 1-Deoxy-D-xylulose 5-phosphate + Iminoglycine + Thiocarboxy-[sulfur-carrier protein] <=> 2-[(2R,5Z)-2-Carboxy-4-methylthiazol-5(2H)-ylidene]ethyl phosphate + Sulfur-carrier protein + 2 H2O (R10247, EC 2.8.1.10). Catalysed by thiazole synthase: thiG (AW19_2906).
Step 5: 2-[(2R,5Z)-2-Carboxy-4-methylthiazol-5(2H)-ylidene]ethyl phosphate => 2-(2-Carboxy-4-methylthiazol-5-yl)ethyl phosphate. Reaction R09977. No gene is listed for this step.
Step 6: New starting compound: Aminoimidazole ribotide => 4-Amino-2-methyl-5-(phosphooxymethyl)pyrimidine. Aminoimidazole ribotide + S-Adenosyl-L-methionine <=> 4-Amino-2-methyl-5-(phosphooxymethyl)pyrimidine + 5'-Deoxyadenosine + L-Methionine + Formate + CO (R03472, EC 4.1.99.17). Catalysed by phosphomethylpyrimidine synthase: thiC (AW19_2902).
Step 7: 4-Amino-2-methyl-5-(phosphooxymethyl)pyrimidine => 4-Amino-5-hydroxymethyl-2-methylpyrimidine diphosphate. ATP + 4-Amino-2-methyl-5-(phosphooxymethyl)pyrimidine <=> ADP + 4-Amino-5-hydroxymethyl-2-methylpyrimidine diphosphate (R04509, EC 2.7.4.7). Catalysed by hydroxymethylpyrimidine/phosphomethylpyrimidine kinase: thiD (AW19_279).
Step 8: 4-Amino-5-hydroxymethyl-2-methylpyrimidine diphosphate + 2-(2-Carboxy-4-methylthiazol-5-yl)ethyl phosphate => Thiamin monophosphate. 4-Amino-5-hydroxymethyl-2-methylpyrimidine diphosphate + 2-(2-Carboxy-4-methylthiazol-5-yl)ethyl phosphate <=> Thiamin monophosphate + Diphosphate + CO2 (R10712, EC 2.5.1.3). Catalysed by thiamine-phosphate pyrophosphorylase: thiE (AW19_2903).
Step 9: Thiamin monophosphate => Thiamin diphosphate. ATP + Thiamin monophosphate <=> ADP + Thiamin diphosphate (R00617, EC 2.7.4.16). Catalysed by thiamine-monophosphate kinase: thiL (AW19_2120).

[Thiamine salvage pathway, HMP/HET => TMP (module M00899, partly present)]
Step 1: 5-(2-Hydroxyethyl)-4-methylthiazole => 4-Methyl-5-(2-phosphooxyethyl)thiazole. Reaction R04448. No gene is listed for this step.
Step 2: New starting compound: 4-Amino-5-hydroxymethyl-2-methylpyrimidine => 4-Amino-2-methyl-5-(phosphooxymethyl)pyrimidine. ATP + 4-Amino-5-hydroxymethyl-2-methylpyrimidine <=> ADP + 4-Amino-2-methyl-5-(phosphooxymethyl)pyrimidine (R03471, EC 2.7.1.49). Catalysed by hydroxymethylpyrimidine/phosphomethylpyrimidine kinase: thiD.
Step 3: 4-Amino-2-methyl-5-(phosphooxymethyl)pyrimidine => 4-Amino-5-hydroxymethyl-2-methylpyrimidine diphosphate. Reaction R04509 (thiD), as in step 7 of module M00127.
Step 4: 4-Amino-5-hydroxymethyl-2-methylpyrimidine diphosphate + 4-Methyl-5-(2-phosphooxyethyl)thiazole => Thiamin monophosphate. 4-Amino-5-hydroxymethyl-2-methylpyrimidine diphosphate + 4-Methyl-5-(2-phosphooxyethyl)thiazole <=> Diphosphate + Thiamin monophosphate (R03223, EC 2.5.1.3). Catalysed by thiamine-phosphate pyrophosphorylase: thiE.

[Further reactions]
  Thiamin monophosphate => Thiamine. Thiamin monophosphate + H2O <=> Thiamine + Orthophosphate (R02135, EC 3.1.3.1, 3.1.3.100). Catalysed by alkaline phosphatase: phoA (AW19_1274); ribosome biogenesis GTPase / thiamine phosphate phosphatase: rsgA (AW19_3742).
  Thiamin diphosphate => Thiamin monophosphate. Thiamin diphosphate + H2O <=> Thiamin monophosphate + Orthophosphate (R00615, EC 3.6.1.-). Catalysed by ribosome biogenesis GTPase / thiamine phosphate phosphatase: rsgA.
  Thiamin diphosphate => Thiamin triphosphate. Thiamin diphosphate + ADP <=> Thiamin triphosphate + AMP (R11319, EC 2.7.4.3). Catalysed by adenylate kinase: adk (AW19_2055).
  Thiamine => Thiamin monophosphate. ATP + Thiamine <=> ADP + Thiamin monophosphate (R02134, EC 2.7.1.89). Catalysed by thiamine kinase: thiK (AW19_1566).
  D-Glyceraldehyde 3-phosphate + Pyruvate => 1-Deoxy-D-xylulose 5-phosphate. Pyruvate + D-Glyceraldehyde 3-phosphate <=> 1-Deoxy-D-xylulose 5-phosphate + CO2 (R05636, EC 2.2.1.7). Catalysed by 1-deoxy-D-xylulose-5-phosphate synthase: dxs (AW19_2118).
  [Enzyme]-cysteine + L-Cysteine => [Enzyme]-S-sulfanylcysteine. [Enzyme]-cysteine + L-Cysteine <=> [Enzyme]-S-sulfanylcysteine + L-Alanine (R07460, EC 2.8.1.7). Catalysed by cysteine desulfurase: iscS (AW19_197).

[Modules complete in this genome]
  Thiamine biosynthesis, prokaryotes, AIR (+ DXP/tyrosine) => TMP/TPP (M00127)
